UDP-alpha-D-glucuronate biosynthesis in Pseudoramibacter porci

Class: Nucleotide-sugar biosynthesis. Proteins placed by automatic annotation (unreviewed entries).

Sub-pathway: UDP-alpha-D-glucuronate from UDP-alpha-D-glucose
Step 1 of 1: UDP-glucose 6-dehydrogenase (EC 1.1.1.22). Genes: FYJ52_06870 (A0A7X2NGP2)
  UDP-alpha-D-glucose + 2 NAD(+) + H2O = UDP-alpha-D-glucuronate + 2 NADH + 3 H(+) [RHEA:23596]
